Pathway: Protein processing in endoplasmic reticulum - Sordaria macrospora
KEGG pathway smp04141
Organism: Sordaria macrospora (Eukaryotes > Fungi > Ascomycetes > Sordariomycetes)
The steps and any description are KEGG's general ones. This genome's genes are matched to them by orthology.
Class: Genetic Information Processing > Folding, sorting and degradation

The endoplasmic reticulum (ER) is a subcellular organelle where proteins are folded with the help of lumenal chaperones. Newly synthesized peptides enter the ER via the sec61 pore and are glycosylated. Correctly folded proteins are packaged into transport vesicles that shuttle them to the Golgi complex. Misfolded proteins are retained within the ER lumen in complex with molecular chaperones. Proteins that are terminally misfolded bind to BiP and are directed toward degradation through the proteasome in a process called ER-associated degradation (ERAD). Accumulation of misfolded proteins in the ER causes ER stress and activates a signaling pathway called the unfolded protein response (UPR). In certain severe situations, however, the protective mechanisms activated by the UPR are not sufficient to restore normal ER function and cells die by apoptosis.

## Interactions and regulation (reference wiring, genes placed by orthology)
- Key: -> activation, -| inhibition, => induced expression, =| repressed expression, --- binding, -+- dissociation, ..> indirect effect, -/- lost interaction, ... state change.
- SMAC4_00646/SMAC4_06728 --- SMAC4_04008/SMAC4_05922/SMAC4_03493; SMAC4_06445
- SMAC4_04971 -> SMAC4_00384 group (SMAC4_00384, SMAC4_01494, SMAC4_02589, SMAC4_01003)
- SMAC4_05764 --- SMAC4_05120/SMAC4_04645/SMAC4_12704
- SMAC4_05524/SMAC4_03176 --- SMAC4_00109
- SMAC4_04337 --- SMAC4_00109; SMAC4_04187

## Genes
- SMAC4_05120 (10804312): uncharacterized protein [K10956]
- SMAC4_04645 (10802744): uncharacterized protein [K09481]
- SMAC4_12704 (36391702): uncharacterized protein [K07342]
- SMAC4_01015 (10807631): uncharacterized protein [K12275]
- SMAC4_02255 (10808090): uncharacterized protein [K09540]
- SMAC4_05819 (10803660): uncharacterized protein [K12666]
- SMAC4_02943 (10805902): uncharacterized protein [K12667]
- SMAC4_00392 (10809431): uncharacterized protein [K12668]
- SMAC4_06173 (10802204): uncharacterized protein [K12669]
- SMAC4_01348 (10810469): uncharacterized protein [K12670]
- SMAC4_04366 (10808629): uncharacterized protein [K07151; EC 2.4.99.18]
- SMAC4_02532 (10809779): uncharacterized protein [K01228; EC 3.2.1.106]
- SMAC4_00245 (10809291): uncharacterized protein [K14001]
- SMAC4_08187 (10808749): uncharacterized protein [K09486]
- SMAC4_06157 (10802188): uncharacterized protein [K09490; EC 5.6.1.10]
- SMAC4_05738 (10803583): uncharacterized protein [K09490; EC 5.6.1.10]
- SMAC4_08314 (10801657): uncharacterized protein [K09523]
- SMAC4_05549 (10806750): uncharacterized protein [K14002]
- SMAC4_04391 (10800990): uncharacterized protein [K05546; EC 3.2.1.207]
- SMAC4_03320 (10810657): uncharacterized protein [K08288]
- SMAC4_04852 (10804977): uncharacterized protein [K08054]
- SMAC4_09232 (10803233): uncharacterized protein [K01230; EC 3.2.1.113]
- SMAC4_03674 (10809007): uncharacterized protein [K01230; EC 3.2.1.113]
- SMAC4_07614 (10809029): uncharacterized protein [K01230; EC 3.2.1.113]
- SMAC4_03884 (10805220): uncharacterized protein [K01230; EC 3.2.1.113]
- SMAC4_02865 (10805826): uncharacterized protein [K01230; EC 3.2.1.113]
- SMAC4_02735 (10809927): uncharacterized protein [K01230; EC 3.2.1.113]
- SMAC4_04842 (10804969): uncharacterized protein [K23741; EC 3.2.1.209]
- SMAC4_07079 (10803164): uncharacterized protein [K10082]
- SMAC4_02261 (10808096): uncharacterized protein [K10080]
- SMAC4_06445 (10801525): uncharacterized protein [K07953; EC 3.6.5.-]
- SMAC4_00646 (10807276): uncharacterized protein [K14004]
- SMAC4_06728 (10802275): uncharacterized protein [K14005]
- SMAC4_04008 (10805613): uncharacterized protein [K14006]
- SMAC4_05922 (10803122): uncharacterized protein [K14007]
- SMAC4_03493 (10808992): uncharacterized protein [K14007]
- SMAC4_03536 (10808815): uncharacterized protein [K11718; EC 2.4.1.-]
- SMAC4_00384 (10809423): uncharacterized protein [K09580; EC 5.3.4.1]
- SMAC4_01494 (10810285): uncharacterized protein [K09584; EC 5.3.4.1]
- SMAC4_02589 (10809771): uncharacterized protein [K09584; EC 5.3.4.1]
- SMAC4_01003 (10807620): uncharacterized protein [K13996; EC 5.3.4.1]
- SMAC4_04971 (10810480): uncharacterized protein [K10976; EC 1.8.4.-]
- SMAC4_09409 (10802006): uncharacterized protein [K10088]
- SMAC4_05764 (10803607): uncharacterized protein [K14009]
- SMAC4_03991 (10805597): uncharacterized protein [K13989]
- SMAC4_02278 (10808113): uncharacterized protein [K13989]
- SMAC4_05524 (10806726): uncharacterized protein [K24348]
- SMAC4_03176 (10807083): uncharacterized protein [K14012]
- SMAC4_00109 (10809161): uncharacterized protein [K13525]
- SMAC4_04337 (10808632): uncharacterized protein [K14015]
- SMAC4_04187 (10804174): uncharacterized protein [K14016]
- SMAC4_08900 (10801348): uncharacterized protein [K03283]
- SMAC4_04972 (10810481): uncharacterized protein [K03283]
- SMAC4_00364 (10809404): uncharacterized protein [K09503]
- SMAC4_01899 (10806336): uncharacterized protein [K09503]
- SMAC4_04098 (10804057): uncharacterized protein [K09518]
- SMAC4_04445 (10801112): uncharacterized protein [K04079]
- SMAC4_04417 (10801014): uncharacterized protein [K09562]
- SMAC4_03531 (10808810): uncharacterized protein [K13719; EC 3.1.2.-]
- SMAC4_01567 (10810356): uncharacterized protein [K14018]
- SMAC4_02013 (10806475): uncharacterized protein [K10839]
- SMAC4_00410 (10809449): uncharacterized protein [K04523]
- SMAC4_01332 (10810128): uncharacterized protein [K01456; EC 3.5.1.52]
- SMAC4_04077 (10804034): uncharacterized protein [K10597; EC 2.3.2.27]
- SMAC4_00938 (10807558): uncharacterized protein [K03237]
- SMAC4_03644 (10808918): uncharacterized protein [K08852; EC 2.7.11.1, 3.1.26.-]
- SMAC4_08017 (10805715): uncharacterized protein [K10661; EC 2.3.2.27]
- SMAC4_03964 (10805570): uncharacterized protein [K10578; EC 2.3.2.23]
- SMAC4_03303 (10810640): uncharacterized protein [K04554; EC 2.3.2.23]
- SMAC4_00799 (10807423): uncharacterized protein [K10575; EC 2.3.2.23]
- SMAC4_03099 (10807008): uncharacterized protein [K04555; EC 2.3.2.23]
- SMAC4_00879 (10807854): uncharacterized protein [K14022]
- SMAC4_07521 (10801849): uncharacterized protein [K10601; EC 2.3.2.27]
- SMAC4_05791 (10803633): uncharacterized protein [K14026]
- SMAC4_01151 (10807764): uncharacterized protein [K09561; EC 2.3.2.27]
- SMAC4_08740 (10801783): uncharacterized protein [K06689; EC 2.3.2.23]
- SMAC4_07095 (10803180): uncharacterized protein [K03868; EC 2.3.2.32]
- SMAC4_07196 (10804780): uncharacterized protein [K03347]
- SMAC4_01944 (10806381): uncharacterized protein [K03094]

## Compounds on the reference map, across all species
Calcium cation; (Glc)3 (GlcNAc)2 (Man)9 (Asn)1; (Glc)1 (GlcNAc)2 (Man)9 (Asn)1; (GlcNAc)2 (Man)9 (Asn)1; (GlcNAc)2 (Man)5 (Asn)1; (GlcNAc)2 (Man)8 (Asn)1

## Related pathways
- N-Glycan biosynthesis; Proteasome; Protein export
